One subsystem of 1206741.4 (emmamglass/ProbioticsAndWomensHealth), a genome-scale metabolic model of Nocardia concava NBRC 100430: 8 reactions and 30 genes.
The model file names no subsystems; reactions are grouped by the subsystem or pathway that their identifiers have in BiGG, VMH, KEGG or MetaCyc, so a group may be only a fragment of its pathway.
The model names genes by KEGG entries, such as nsr:NS506_07230. These are probably homologs, not this organism's own genes.

reaction | equation | compartment | EC | gene rule | PMID
3-hydroxy-5-methylhex-4-enoyl-CoA hydro-lyase | (2E)-5-Methylhexa-2,4-dienoyl-CoA + H2O <=> 3-Hydroxy-5-methylhex-4-enoyl-CoA | cytosol | 4.2.1.-, 4.2.1.17 | nsr:NS506_07230 or nsr:NS506_05844 or nsr:NS506_01184 or mavi:RC58_00540 or nsr:NS506_01290 or nsr:NS506_00919 or nsr:NS506_01422 or nbr:O3I_033635 or nsr:NS506_00412 or nsr:NS506_02395 or nsr:NS506_01485 or nsr:NS506_00351 or nsr:NS506_01275 or nsr:NS506_06680 or nsr:NS506_07232 or nsr:NS506_07753 or nsr:NS506_07648 | -
3-hydroxy-5-methylhex-4-enoyl-CoA:NAD+ oxidoreductase | NAD + 3-Hydroxy-5-methylhex-4-enoyl-CoA <=> 5-Methyl-3-oxo-4-hexenoyl-CoA + NADH + H+ | cytosol | 1.1.1.35 | nsr:NS506_00919 | -
3-methylcrotonyl-CoA:acetyl-CoA C-acyltransferase | 5-Methyl-3-oxo-4-hexenoyl-CoA + CoA <=> Acetyl-CoA + Dimethylacryloyl-CoA | cytosol | 2.3.1.-, 2.3.1.16 | nsr:NS506_07383 or noz:DMB37_24360 or nsr:NS506_05411 or pkc:PKB_2690 or nsr:NS506_02090 or nsr:NS506_04572 or nsr:NS506_00464 | -
7-methyl-3-oxo-6-octenoyl-CoA:acetyl-CoA C-acyltransferase | 7-Methyl-3-oxo-6-octenoyl-CoA + CoA <=> 5-Methylhex-4-enoyl-CoA + Acetyl-CoA | cytosol | 2.3.1.-, 2.3.1.16 | nsr:NS506_07383 or noz:DMB37_24360 or nsr:NS506_05411 or pkc:PKB_2690 or nsr:NS506_02090 or nsr:NS506_04572 or nsr:NS506_00464 | -
3-Hydroxy-3-(4-Methylpent-3-En-1-Yl)Glutaryl-Coa Acetate-Lyase (7-Methyl-3-Oxooct-6-Enoyl-Coa-Forming) | 3-Hydroxy-3-(4-methylpent-3-en-1-yl)glutaryl-CoA <=> 7-Methyl-3-oxo-6-octenoyl-CoA + Acetate | cytosol | 4.1.3.26, 4.1.3.4 | nbr:O3I_035370 or noz:DMB37_02990 | -
rxn07876 | (R)-(+)-Citronellal + H2O + NAD <=> Citronellate + NADH + 2 H+ | cytosol | 1.2.1.- | nsr:NS506_00829 or tmo:TMO_a0161 | -
citronellyl-CoA ligase | Citronellate + ATP + CoA => Citronellyl-CoA + PPi + AMP + H+ | cytosol | 6.2.1.- | saln:SALB1_1781 or ahl:AHTJS_14420 | -
rxn07885 | (S)-(-)-Citronellal + H2O + NAD <=> NADH + 2 H+ + Citronellate | cytosol | 1.2.1.- | nsr:NS506_00829 or tmo:TMO_a0161 | -

Genes: nsr:NS506_07230, nsr:NS506_05844, nsr:NS506_01184, mavi:RC58_00540, nsr:NS506_01290, nsr:NS506_00919, nsr:NS506_01422, nbr:O3I_033635, nsr:NS506_00412, nsr:NS506_02395, nsr:NS506_01485, nsr:NS506_00351, nsr:NS506_01275, nsr:NS506_06680, nsr:NS506_07232, nsr:NS506_07753, nsr:NS506_07648, nsr:NS506_07383, noz:DMB37_24360, nsr:NS506_05411, pkc:PKB_2690, nsr:NS506_02090, nsr:NS506_04572, nsr:NS506_00464, nbr:O3I_035370, noz:DMB37_02990, saln:SALB1_1781, ahl:AHTJS_14420, nsr:NS506_00829, tmo:TMO_a0161

Subsystem: Geraniol degradation